Pathway: DNA replication - Chiloscyllium plagiosum (whitespotted bambooshark)
KEGG pathway cpla03030
Organism: Chiloscyllium plagiosum (whitespotted bambooshark) (Eukaryotes > Animals > other Vertebrates > Cartilaginous fishes)
Projected from a reference pathway through KEGG orthologs, so not all of it need apply to this organism.
Class: Genetic Information Processing > Replication and repair

A complex network of interacting proteins and enzymes is required for DNA replication. Generally, DNA replication follows a multistep enzymatic pathway. At the DNA replication fork, a DNA helicase (DnaB or MCM complex) precedes the DNA synthetic machinery and unwinds the duplex parental DNA in cooperation with the SSB or RPA. On the leading strand, replication occurs continuously in a 5 to 3 direction, whereas on the lagging strand, DNA replication occurs discontinuously by synthesis and joining of short Okazaki fragments. In prokaryotes, the leading strand replication apparatus consists of a DNA polymerase (pol III core), a sliding clamp (beta), and a clamp loader (gamma delta complex). The DNA primase (DnaG) is needed to form RNA primers. Normally, during replication of the lagging-strand DNA template, an RNA primer is removed either by an RNase H or by the 5 to 3 exonuclease activity of DNA pol I, and the DNA ligase joins the Okazaki fragments. In eukaryotes, three DNA polymerases (alpha, delta, and epsilon) have been identified. DNA primase forms a permanent complex with DNA polymerase alpha. PCNA and RFC function as a clamp and a clamp loader. FEN 1 and RNase H1 remove the RNA from the Okazaki fragments and DNA ligase I joins the DNA.

[Genes]
* rnaseh1 (122541682): ribonuclease H1 [K03469; EC 3.1.26.4]
* mcm5 (122542028): DNA replication licensing factor MCM5 [K02209; EC 5.6.2.3]
* pold1 (122542199): DNA polymerase delta catalytic subunit [K02327; EC 2.7.7.7]
* pcna (122543049): proliferating cell nuclear antigen [K04802]
* pold2 (122543102): DNA polymerase delta subunit 2 [K02328]
* prim1 (122543366): DNA primase small subunit isoform X1 [K02684; EC 2.7.7.102]
* pola2 (122543800): DNA polymerase alpha subunit B isoform X1 [K02321]
* mcm7 (122544362): LOW QUALITY PROTEIN: DNA replication licensing factor MCM7 [K02210; EC 5.6.2.3]
* pold4 (122546911): DNA polymerase delta subunit 4 [K03505]
* prim2 (122548609): DNA primase large subunit [K02685]
* mcm4 (122549079): DNA replication licensing factor MCM4 [K02212; EC 5.6.2.3]
* rpa3 (122549812): replication protein A 14 kDa subunit [K10740]
* rfc3 (122550799): replication factor C subunit 3 isoform X1 [K10756]
* pold3 (122550977): DNA polymerase delta subunit 3 isoform X1 [K03504]
* rfc1 (122551253): replication factor C subunit 1 isoform X1 [K10754]
* mcm6 (122551696): DNA replication licensing factor MCM6-like [K02542; EC 5.6.2.3]
* rnaseh2a (122552245): ribonuclease H2 subunit A isoform X1 [K10743; EC 3.1.26.4]
* mcm3 (122552546): DNA replication licensing factor MCM3 [K02541; EC 5.6.2.3]
* pole2 (122553503): DNA polymerase epsilon subunit 2 [K02325; EC 2.7.7.7]
* rnaseh2b (122554963): ribonuclease H2 subunit B isoform X1 [K10744]
* pola1 (122555085): DNA polymerase alpha catalytic subunit [K02320; EC 2.7.7.7]
* rfc4 (122556234): replication factor C subunit 4 isoform X1 [K10755]
* ssbp1 (122556765): single-stranded DNA-binding protein, mitochondrial [K03111]
* mcm2 (122558812): DNA replication licensing factor MCM2 [K02540; EC 5.6.2.3]
* dna2 (122560999): DNA replication ATP-dependent helicase/nuclease DNA2 isoform X1 [K10742; EC 5.6.2.3, 3.1.-.-]
* pole (122562599): DNA polymerase epsilon catalytic subunit A [K02324; EC 2.7.7.7]
* rfc5 (122562741): replication factor C subunit 5 isoform X1 [K10756]
* rpa1 (122563922): replication protein A 70 kDa DNA-binding subunit [K07466]
* rfc2 (122564159): replication factor C subunit 2 isoform X1 [K10755]
* pole3 (122564739): DNA polymerase epsilon subunit 3 [K02326; EC 2.7.7.7]
* pole4 (122565283): DNA polymerase epsilon subunit 4 isoform X1 [K03506; EC 2.7.7.7]
